Pantothenate and CoA biosynthesis - Methanosarcina lacustris
KEGG pathway mls00770
Organism: Methanosarcina lacustris (Prokaryotes > Archaea > Methanobacteriota > Methanosarcina)
Projected from a reference pathway through KEGG orthologs, so not all of it need apply to this organism.
Class: Metabolism > Metabolism of cofactors and vitamins

[Coenzyme A biosynthesis, archaea, 2-oxoisovalerate => 4-phosphopantoate => CoA (module M00914, partly present)]
(1) 3-Methyl-2-oxobutanoic acid => 2-Dehydropantoate. Reaction R01226. No gene is listed for this step.
(2) 2-Dehydropantoate <=> (R)-Pantoate. Reaction R02472. No gene is listed for this step.
(3) (R)-Pantoate => (R)-4-Phosphopantoate. ATP + (R)-Pantoate <=> ADP + (R)-4-Phosphopantoate (R09378, EC 2.7.1.169). Catalysed by pantoate kinase: MSLAZ_0766.
(4) (R)-4-Phosphopantoate => D-4'-Phosphopantothenate. ATP + (R)-4-Phosphopantoate + beta-Alanine <=> AMP + Diphosphate + D-4'-Phosphopantothenate (R09379, EC 6.3.2.36). Catalysed by 4-phosphopantoate---beta-alanine ligase: MSLAZ_0768.
(5) D-4'-Phosphopantothenate => (R)-4'-Phosphopantothenoyl-L-cysteine. CTP + D-4'-Phosphopantothenate + L-Cysteine <=> CMP + Diphosphate + (R)-4'-Phosphopantothenoyl-L-cysteine (R04231, EC 6.3.2.5). Catalysed by phosphopantothenoylcysteine decarboxylase / phosphopantothenate---cysteine ligase: MSLAZ_0765.
(6) (R)-4'-Phosphopantothenoyl-L-cysteine => Pantetheine 4'-phosphate. (R)-4'-Phosphopantothenoyl-L-cysteine <=> Pantetheine 4'-phosphate + CO2 (R03269, EC 4.1.1.36). Catalysed by phosphopantothenoylcysteine decarboxylase / phosphopantothenate---cysteine ligase: MSLAZ_0765.
(7) Pantetheine 4'-phosphate <=> Dephospho-CoA. ATP + Pantetheine 4'-phosphate <=> Diphosphate + Dephospho-CoA (R03035, EC 2.7.7.3). Catalysed by pantetheine-phosphate adenylyltransferase: MSLAZ_2371.
(8) Dephospho-CoA => CoA. GTP + Dephospho-CoA <=> GDP + CoA (R12608, EC 2.7.1.237). Catalysed by GTP-dependent dephospho-CoA kinase: MSLAZ_2263.

[Further reactions]
* L-Valine <=> 3-Methyl-2-oxobutanoic acid. L-Valine + 2-Oxoglutarate <=> 3-Methyl-2-oxobutanoic acid + L-Glutamate (R01214, EC 2.6.1.42). Catalysed by branched-chain amino acid aminotransferase: MSLAZ_2852.
* L-Aspartate => beta-Alanine. L-Aspartate <=> beta-Alanine + CO2 (R00489, EC 4.1.1.11). Catalysed by tyrosine decarboxylase / aspartate 1-decarboxylase: MSLAZ_3221.
* CoA + Apo-[acyl-carrier protein] => Acyl-carrier protein + Adenosine 3',5'-bisphosphate. CoA + Apo-[acyl-carrier protein] <=> Adenosine 3',5'-bisphosphate + Acyl-carrier protein (R01625, EC 2.7.8.-). Catalysed by 4'-phosphopantetheinyl transferase: MSLAZ_2246.
* Pyruvate => (S)-2-Acetolactate. (S)-2-Acetolactate + CO2 <=> 2 Pyruvate (R00226, EC 2.2.1.6). Catalysed by acetolactate synthase I/II/III large subunit: MSLAZ_0673, MSLAZ_2466; acetolactate synthase I/III small subunit: MSLAZ_2465.
* (S)-2-Acetolactate => (R)-2,3-Dihydroxy-3-methylbutanoate. (R)-2,3-Dihydroxy-3-methylbutanoate + NADP+ <=> (S)-2-Acetolactate + NADPH + H+ (R04439, EC 1.1.1.86). Catalysed by ketol-acid reductoisomerase: MSLAZ_2464.
* (R)-2,3-Dihydroxy-3-methylbutanoate => 3-Methyl-2-oxobutanoic acid. (R)-2,3-Dihydroxy-3-methylbutanoate <=> 3-Methyl-2-oxobutanoic acid + H2O (R04441, EC 4.2.1.9). Catalysed by dihydroxy-acid dehydratase: MSLAZ_2032.

[Compounds on the reference map, across all species]
CoA; Pyruvate; L-Aspartate; Adenosine 3',5'-bisphosphate; L-Cysteine; beta-Alanine; Uracil; 3-Methyl-2-oxobutanoic acid; L-Valine; Acyl-carrier protein; 5,6-Dihydrouracil; (R)-Pantoate; Spermine; Pantetheine; Pantothenate; Dephospho-CoA; 2-Dehydropantoate; (R)-4-Dehydropantoate; (R)-3,3-Dimethylmalate; Pantetheine 4'-phosphate; 3-Ureidopropionate; D-4'-Phosphopantothenate; Apo-[acyl-carrier protein]; N-((R)-Pantothenoyl)-L-cysteine; (R)-2,3-Dihydroxy-3-methylbutanoate; (R)-4'-Phosphopantothenoyl-L-cysteine; 3-Aminopropanal; Pantothenol; (S)-2-Acetolactate; (R)-4-Phosphopantoate

[Modules complete in this genome]
* Valine/isoleucine biosynthesis, pyruvate => valine / 2-oxobutanoate => isoleucine (M00019)

[Related pathways]
* Glycolysis / Gluconeogenesis; Pyrimidine metabolism; Alanine, aspartate and glutamate metabolism; Cysteine and methionine metabolism; Arginine and proline metabolism; beta-Alanine metabolism; Propanoate metabolism
